# PPS4 targets

Organism: Solanum tuberosum
Source: PlantRegMap
Method: promoter scan with the factor's binding motif, no further support

Genes with the motif in their promoter (177):
PGSC0003DMG400000053, PGSC0003DMG400000092, PGSC0003DMG400000404, PGSC0003DMG400000717, PGSC0003DMG400001181, PGSC0003DMG400001268, PGSC0003DMG400001478, PGSC0003DMG400001604, PGSC0003DMG400001648, PGSC0003DMG400001852, PGSC0003DMG400001977, PGSC0003DMG400002038, PGSC0003DMG400002187, PGSC0003DMG400002894, PGSC0003DMG400003129, PGSC0003DMG400003161, PGSC0003DMG400003367, PGSC0003DMG400003600, PGSC0003DMG400003681, PGSC0003DMG400004746, PGSC0003DMG400005121, PGSC0003DMG400005480, PGSC0003DMG400005513, PGSC0003DMG400005810, PGSC0003DMG400006464,
PGSC0003DMG400007182, PGSC0003DMG400007228, PGSC0003DMG400007254, PGSC0003DMG400007976, PGSC0003DMG400008093, PGSC0003DMG400008162, PGSC0003DMG400008822, PGSC0003DMG400008971, PGSC0003DMG400009908, PGSC0003DMG400010014, PGSC0003DMG400010868, PGSC0003DMG400011007, PGSC0003DMG400011062, PGSC0003DMG400011361, PGSC0003DMG400011366, PGSC0003DMG400011430, PGSC0003DMG400011480, PGSC0003DMG400011502, PGSC0003DMG400011725, PGSC0003DMG400011764, PGSC0003DMG400011839, PGSC0003DMG400012115, PGSC0003DMG400012118, PGSC0003DMG400012168, PGSC0003DMG400012208,
PGSC0003DMG400012273, PGSC0003DMG400013007, PGSC0003DMG400013045, PGSC0003DMG400013240, PGSC0003DMG400013285, PGSC0003DMG400013305, PGSC0003DMG400013335, PGSC0003DMG400014485, PGSC0003DMG400014503, PGSC0003DMG400014588, PGSC0003DMG400014666, PGSC0003DMG400014773, PGSC0003DMG400015174, PGSC0003DMG400015177, PGSC0003DMG400015326, PGSC0003DMG400015474, PGSC0003DMG400015731, PGSC0003DMG400015852, PGSC0003DMG400016148, PGSC0003DMG400017173, PGSC0003DMG400017181, PGSC0003DMG400017219, PGSC0003DMG400017415, PGSC0003DMG400017421, PGSC0003DMG400017460,
PGSC0003DMG400017723, PGSC0003DMG400017856, PGSC0003DMG400020141, PGSC0003DMG400020170, PGSC0003DMG400020254, PGSC0003DMG400020317, PGSC0003DMG400020759, PGSC0003DMG400021340, PGSC0003DMG400021441, PGSC0003DMG400022011, PGSC0003DMG400022281, PGSC0003DMG400022362, PGSC0003DMG400022373, PGSC0003DMG400022446, PGSC0003DMG400022689, PGSC0003DMG400023556, PGSC0003DMG400023660, PGSC0003DMG400024266, PGSC0003DMG400024504, PGSC0003DMG400024870, PGSC0003DMG400025097, PGSC0003DMG400025135, PGSC0003DMG400025216, PGSC0003DMG400025735, PGSC0003DMG400025979,
PGSC0003DMG400027041, PGSC0003DMG400027273, PGSC0003DMG400027519, PGSC0003DMG400027703, PGSC0003DMG400028134, PGSC0003DMG400028493, PGSC0003DMG400028810, PGSC0003DMG400028898, PGSC0003DMG400028959, PGSC0003DMG400029004, PGSC0003DMG400029159, PGSC0003DMG400029417, PGSC0003DMG400029661, PGSC0003DMG400029942, PGSC0003DMG400030412, PGSC0003DMG400030627, PGSC0003DMG400030684, PGSC0003DMG400030701, PGSC0003DMG400031311, PGSC0003DMG400031348, PGSC0003DMG400031773, PGSC0003DMG400031801, PGSC0003DMG400032778, PGSC0003DMG400035118, PGSC0003DMG400035495,
PGSC0003DMG400035889, PGSC0003DMG400036166, PGSC0003DMG400037392, PGSC0003DMG400037634, PGSC0003DMG400037681, PGSC0003DMG400038292, PGSC0003DMG400038515, PGSC0003DMG400038690, PGSC0003DMG400039135, PGSC0003DMG400040065, PGSC0003DMG400040367, PGSC0003DMG400040937, PGSC0003DMG400041014, PGSC0003DMG400041054, PGSC0003DMG400041439, PGSC0003DMG400041647, PGSC0003DMG400041705, PGSC0003DMG400041788, PGSC0003DMG400042059, PGSC0003DMG400042174, PGSC0003DMG400042617, PGSC0003DMG400043088, PGSC0003DMG400043596, PGSC0003DMG400043959, PGSC0003DMG400044408,
PGSC0003DMG400044427, PGSC0003DMG400045050, PGSC0003DMG400045107, PGSC0003DMG400045964, PGSC0003DMG400046130, PGSC0003DMG400046441, PGSC0003DMG400046687, PGSC0003DMG400046812, PGSC0003DMG400046836, PGSC0003DMG400047234, PGSC0003DMG400047283, PGSC0003DMG401000095, PGSC0003DMG401011931, PGSC0003DMG401012227, PGSC0003DMG401018740, PGSC0003DMG401027116, PGSC0003DMG402001978, PGSC0003DMG402002721, PGSC0003DMG402004840, PGSC0003DMG402008784, PGSC0003DMG402011586, PGSC0003DMG402011931, PGSC0003DMG402014659, PGSC0003DMG402016888, PGSC0003DMG402021955,
PGSC0003DMG402022316, PGSC0003DMG402026984

Transcription factor gene: PGSC0003DMG400008786
Product: myb family transcription factor APL-like
